Target: Cryba1
Organism: Rattus norvegicus (translated from human by orthology)
Evidence: text mining, prediction, high-throughput screens or automatic expansion of pathway diagrams; not curated as such by hand
Identifier: P14881
Protein name: Beta-crystallin A3

Text-mined or predicted regulation:
Prkcb (Protein kinase C beta type) acts on Cryba1 [NetworKIN; PMID 17570479]
Mafa (Transcription factor MafA) induces transcription of Cryba1 [ExTRI; PMID 23978599]
Ppard induces transcription of Cryba1 [GEREDB; PMID 17931883]
Transcription factors without a cited paper, each regulates transcription of Cryba1: A0A8I5ZMQ8, Egr1, Fos, Tfap2c [PAZAR, DoRothEA confidence D]
Phosphorylation at Ser160 by Prkcb [KEA; PMID 17570479]